EMBL GEMs Rickettsia rhipicephali str 3 7 female6 CWPP: Fatty Acid Metabolism
Organism: Rickettsia rhipicephali str 3 7 female6 CWPP
7 reactions and 1 gene.
The model file names no subsystems; reactions are grouped by the subsystem or pathway that their identifiers have in BiGG, VMH, KEGG or MetaCyc, so a group may be only a fragment of its pathway.

1. Palmitoyl CoA desaturase  n C160CoA   n C161CoA (DESAT16), EC 1.14.19.1
   H+ + NADPH + O2 + Palmitoyl-CoA (n-C16:0CoA) → 2 H2O + Hexadecenoyl-CoA (n-C16:1CoA) + NADP+  (cytosol)
   Genes: WP_014408126.1

2. Stearoyl CoA desaturase  n C180CoA   n C181CoA (DESAT18), EC 1.14.19.1
   H+ + NADPH + O2 + Stearoyl-CoA (n-C18:0CoA) → 2 H2O + NADP+ + Octadecenoyl-CoA (n-C18:1CoA)  (cytosol)
   Genes: WP_014408126.1

3. FAO10
   ATP + 9 CoA + 7 FAD + 8 H2O + 8 NAD+ + Octadecenoate (n-C18:1) → 9 Acetyl-CoA + AMP + 7 FADH2 + 8 H+ + 8 NADH + Diphosphate  (cytosol)

4. FAO11
   ATP + 8 CoA + 6 FAD + 7 H2O + Hexadecenoate (n-C16:1) + 7 NAD+ → 8 Acetyl-CoA + AMP + 6 FADH2 + 7 H+ + 7 NADH + Diphosphate  (cytosol)

5. PLIPA1E160, EC 3.1.1.32
   H2O + Phosphatidylethanolamine (dihexadecanoyl, n-C16:0) → 2-Acyl-sn-glycero-3-phosphoethanolamine (n-C16:0) + H+ + Hexadecanoate (n-C16:0)  (cytosol)

6. PLIPA1E180, EC 3.1.1.32
   H2O + Phosphatidylethanolamine (dioctadecanoyl, n-C18:0) → 2-Acyl-sn-glycero-3-phosphoethanolamine (n-C18:0) + H+ + Octadecanoate (n-C18:0)  (cytosol)

7. Fatty acid oxidation (octadecanoate) (FAO3)
   ATP + 9 CoA + 8 FAD + 8 H2O + 8 NAD+ + Octadecanoate (n-C18:0) → 9 Acetyl-CoA + AMP + 8 FADH2 + 8 H+ + 8 NADH + Diphosphate  (cytosol)